Pathway: Glycolysis / Gluconeogenesis - Abrus precatorius (Indian licorice)
KEGG pathway aprc00010
Organism: Abrus precatorius (Indian licorice) (Eukaryotes > Plants > Eudicots > Pea family)
Derived from the reference map by orthology, which does not show that the pathway is active here.
Class: Metabolism > Carbohydrate metabolism

Glycolysis is the process of converting glucose into pyruvate and generating small amounts of ATP (energy) and NADH (reducing power). It is a central pathway that produces important precursor metabolites: six-carbon compounds of glucose-6P and fructose-6P and three-carbon compounds of glycerone-P, glyceraldehyde-3P, glycerate-3P, phosphoenolpyruvate, and pyruvate. Acetyl-CoA, another important precursor metabolite, is produced by oxidative decarboxylation of pyruvate. When the enzyme genes of this pathway are examined in completely sequenced genomes, the reaction steps of three-carbon compounds from glycerone-P to pyruvate form a conserved core module, which is found in almost all organisms and which sometimes contains operon structures in bacterial genomes. Gluconeogenesis is a synthesis pathway of glucose from noncarbohydrate precursors. It is essentially a reversal of glycolysis with minor variations of alternative paths.

## Glycolysis (Embden-Meyerhof pathway), glucose => pyruvate (module M00001, complete in this genome)
Step 1: alpha-D-Glucose => alpha-D-Glucose 6-phosphate. ATP + alpha-D-Glucose <=> ADP + alpha-D-Glucose 6-phosphate (R01786, EC 2.7.1.1). Catalysed by hexokinase: 113847361, 113849722, 113854835, 113858108, 113867192, 113869561, 113869588.
Step 2: alpha-D-Glucose 6-phosphate <=> D-Fructose 6-phosphate (R13199, EC 5.3.1.9). Catalysed by glucose-6-phosphate isomerase: 113846461, 113864656, 113867152.
Step 3: D-Fructose 6-phosphate => D-Fructose 1,6-bisphosphate. ATP + D-Fructose 6-phosphate <=> ADP + D-Fructose 1,6-bisphosphate (R00756, EC 2.7.1.11). Catalysed by 6-phosphofructokinase 1: 113851008, 113853918, 113853927, 113858470, 113864283, 113868145, 113870443, 113871245, 113874623.
Step 4: D-Fructose 1,6-bisphosphate <=> Glycerone phosphate + D-Glyceraldehyde 3-phosphate (R01068, EC 4.1.2.13). Catalysed by fructose-bisphosphate aldolase, class I: 113845869, 113861111, 113864872, 113865608, 113870863, 113872379, 113874889.
Step 5: Glycerone phosphate <=> D-Glyceraldehyde 3-phosphate. D-Glyceraldehyde 3-phosphate <=> Glycerone phosphate (R01015, EC 5.3.1.1). Catalysed by triosephosphate isomerase (TIM): 113853669, 113860833, 113873664.
Step 6: D-Glyceraldehyde 3-phosphate <=> 3-Phospho-D-glyceroyl phosphate. D-Glyceraldehyde 3-phosphate + Orthophosphate + NAD+ <=> 3-Phospho-D-glyceroyl phosphate + NADH + H+ (R01061, EC 1.2.1.12). Catalysed by glyceraldehyde 3-phosphate dehydrogenase (phosphorylating): 113851533, 113853054, 113853914, 113862844, 113867643.
Step 7: 3-Phospho-D-glyceroyl phosphate <=> 3-Phospho-D-glycerate. ATP + 3-Phospho-D-glycerate <=> ADP + 3-Phospho-D-glyceroyl phosphate (R01512, EC 2.7.2.3). Catalysed by phosphoglycerate kinase: 113853602, 113853949, 113867126.
Step 8: 3-Phospho-D-glycerate <=> 2-Phospho-D-glycerate. 2-Phospho-D-glycerate <=> 3-Phospho-D-glycerate (R01518, EC 5.4.2.11, 5.4.2.12). Catalysed by 2,3-bisphosphoglycerate-dependent phosphoglycerate mutase: 113846985, 113848116, 113871564; 2,3-bisphosphoglycerate-independent phosphoglycerate mutase: 113853304; 2,3-bisphosphoglycerate-dependent phosphoglycerate mutase: 113858210, 113858633.
Step 9: 2-Phospho-D-glycerate <=> Phosphoenolpyruvate. 2-Phospho-D-glycerate <=> Phosphoenolpyruvate + H2O (R00658, EC 4.2.1.11). Catalysed by enolase 1/2/3: 113846795, 113850980, 113861477, 113867142.
Step 10: Phosphoenolpyruvate => Pyruvate. ATP + Pyruvate <=> ADP + Phosphoenolpyruvate (R00200, EC 2.7.1.40). Catalysed by pyruvate kinase: 113858201, 113862758, 113866998, 113867320, 113867545, 113869884, 113870739, 113871169, 113871283, 113872471, 113872564, 113872596.

## Gluconeogenesis, oxaloacetate => fructose-6P (module M00003, complete in this genome)
Step 1: Oxaloacetate => Phosphoenolpyruvate. ATP + Oxaloacetate <=> ADP + Phosphoenolpyruvate + CO2 (R00341, EC 4.1.1.49). Catalysed by phosphoenolpyruvate carboxykinase (ATP): 113859532, 113864658, 113869009.
Step 2: Phosphoenolpyruvate <=> 2-Phospho-D-glycerate. Reaction R00658 (113846795, 113850980, 113861477, 113867142), as in step 9 of module M00001.
Step 3: 2-Phospho-D-glycerate <=> 3-Phospho-D-glycerate. Reaction R01518 (113846985, 113848116, 113871564, 113853304, 113858210, 113858633), as in step 8 of module M00001.
Step 4: 3-Phospho-D-glycerate <=> 3-Phospho-D-glyceroyl phosphate. Reaction R01512 (113853602, 113853949, 113867126), as in step 7 of module M00001.
Step 5: 3-Phospho-D-glyceroyl phosphate <=> D-Glyceraldehyde 3-phosphate. Reaction R01061 (113851533, 113853054, 113853914, 113862844, 113867643), as in step 6 of module M00001.
Step 6: D-Glyceraldehyde 3-phosphate <=> Glycerone phosphate. Reaction R01015 (113853669, 113860833, 113873664), as in step 5 of module M00001.
Step 7: Glycerone phosphate + D-Glyceraldehyde 3-phosphate <=> D-Fructose 1,6-bisphosphate. Reaction R01068 (113845869, 113861111, 113864872, 113865608, 113870863, 113872379, 113874889), as in step 4 of module M00001.
Step 8: D-Fructose 1,6-bisphosphate => D-Fructose 6-phosphate. D-Fructose 1,6-bisphosphate + H2O <=> D-Fructose 6-phosphate + Orthophosphate (R00762, EC 3.1.3.11). Catalysed by fructose-1,6-bisphosphatase I: 113847609, 113858714, 113860964, 113868163, 113870915.

## Pyruvate oxidation, pyruvate => acetyl-CoA (module M00307, complete in this genome)
Step 1: Pyruvate + Thiamin diphosphate => 2-(alpha-Hydroxyethyl)thiamine diphosphate. Pyruvate + Thiamin diphosphate <=> 2-(alpha-Hydroxyethyl)thiamine diphosphate + CO2 (R00014, EC 1.2.4.1, 4.1.1.1). Catalysed by pyruvate dehydrogenase E1 component subunit alpha: 113849317, 113857908, 113860732, 113868601; pyruvate dehydrogenase E1 component subunit beta: 113854439, 113861447, 113874253; pyruvate decarboxylase: 113850416, 113852036, 113861001, 113873786.
Step 2: 2-(alpha-Hydroxyethyl)thiamine diphosphate + Enzyme N6-(lipoyl)lysine <=> [Dihydrolipoyllysine-residue acetyltransferase] S-acetyldihydrolipoyllysine + Thiamin diphosphate (R03270, EC 1.2.4.1). Catalysed by pyruvate dehydrogenase E1 component subunit alpha: 113849317, 113857908, 113860732, 113868601; pyruvate dehydrogenase E1 component subunit beta: 113854439, 113861447, 113874253.
Step 3: [Dihydrolipoyllysine-residue acetyltransferase] S-acetyldihydrolipoyllysine <=> Acetyl-CoA + Enzyme N6-(dihydrolipoyl)lysine. Acetyl-CoA + Enzyme N6-(dihydrolipoyl)lysine <=> CoA + [Dihydrolipoyllysine-residue acetyltransferase] S-acetyldihydrolipoyllysine (R02569, EC 2.3.1.12). Catalysed by pyruvate dehydrogenase E2 component (dihydrolipoyllysine-residue acetyltransferase): 113849572, 113869051, 113871205, 113872426, 113872537.
* Alternative to steps 1-3: Pyruvate => Acetyl-CoA. Pyruvate + CoA + NAD+ <=> Acetyl-CoA + CO2 + NADH + H+ (R00209, EC 1.2.1.104). Catalysed by pyruvate dehydrogenase E1 component subunit alpha: 113849317, 113857908, 113860732, 113868601; pyruvate dehydrogenase E1 component subunit beta: 113854439, 113861447, 113874253; dihydrolipoyl dehydrogenase: 113847044, 113847447, 113852947; pyruvate dehydrogenase E2 component (dihydrolipoyllysine-residue acetyltransferase): 113849572, 113869051, 113871205, 113872426, 113872537.
Step 4: Enzyme N6-(dihydrolipoyl)lysine <=> Enzyme N6-(lipoyl)lysine. Enzyme N6-(dihydrolipoyl)lysine + NAD+ <=> Enzyme N6-(lipoyl)lysine + NADH + H+ (R07618, EC 1.8.1.4). Catalysed by dihydrolipoyl dehydrogenase: 113847044, 113847447, 113852947.

## Further reactions
* alpha-D-Glucose <=> beta-D-Glucose (R01602, EC 5.1.3.3). Catalysed by aldose 1-epimerase: 113848302, 113851707, 113851723, 113863081, 113867181, 113867853.
* beta-D-Glucose => beta-D-Glucose 6-phosphate. ATP + beta-D-Glucose <=> ADP + beta-D-Glucose 6-phosphate (R01600, EC 2.7.1.1). Catalysed by hexokinase: 113847361, 113849722, 113854835, 113858108, 113867192, 113869561, 113869588.
* alpha-D-Glucose 6-phosphate <=> beta-D-Glucose 6-phosphate (R02739, EC 5.1.3.15, 5.3.1.9). Catalysed by glucose-6-phosphate 1-epimerase: 113854056, 113857198, 113859082, 113861799, 113865341, 113867446, 113869445, 113869654; glucose-6-phosphate isomerase: 113846461, 113864656, 113867152.
* alpha-D-Glucose 6-phosphate <=> beta-D-Fructose 6-phosphate (R02740, EC 5.3.1.9). Catalysed by glucose-6-phosphate isomerase: 113846461, 113864656, 113867152.
* D-Fructose 6-phosphate <=> D-Fructose 1,6-bisphosphate. Diphosphate + D-Fructose 6-phosphate <=> Orthophosphate + D-Fructose 1,6-bisphosphate (R00764, EC 2.7.1.90). Catalysed by diphosphate-dependent phosphofructokinase: 113846483, 113852483, 113870491.
* D-Glyceraldehyde 3-phosphate => 3-Phospho-D-glycerate. D-Glyceraldehyde 3-phosphate + NADP+ + H2O <=> 3-Phospho-D-glycerate + NADPH + H+ (R01058, EC 1.2.1.9). Catalysed by glyceraldehyde-3-phosphate dehydrogenase (NADP+): 113846032, 113847119.
* 2,3-Bisphospho-D-glycerate => 2-Phospho-D-glycerate. 2,3-Bisphospho-D-glycerate + H2O <=> 2-Phospho-D-glycerate + Orthophosphate (R09532, EC 3.1.3.80). Catalysed by multiple inositol-polyphosphate phosphatase / 2,3-bisphosphoglycerate 3-phosphatase: 113849463.
* Pyruvate <=> Phosphoenolpyruvate. ATP + Pyruvate + Orthophosphate <=> AMP + Phosphoenolpyruvate + Diphosphate (R00206, EC 2.7.9.1). Catalysed by pyruvate, orthophosphate dikinase: 113847608.
* Acetate => Acetyl-CoA. ATP + Acetate + CoA <=> AMP + Diphosphate + Acetyl-CoA (R00235, EC 6.2.1.1). Catalysed by acetyl-CoA synthetase: 113860838; acetate/butyrate---CoA ligase: 113846022, 113865999.
* 2-(alpha-Hydroxyethyl)thiamine diphosphate => Acetaldehyde. Acetaldehyde + Thiamin diphosphate <=> 2-(alpha-Hydroxyethyl)thiamine diphosphate (R00755, EC 4.1.1.1). Catalysed by pyruvate decarboxylase: 113850416, 113852036, 113861001, 113873786.
* Acetaldehyde <=> Acetate. Acetaldehyde + NAD+ + H2O <=> Acetate + NADH + H+ (R00710, EC 1.2.1.3). Catalysed by aldehyde dehydrogenase (NAD+): 113846165, 113849627, 113852533, 113853137, 113854044, 113857715, 113858445, 113865157, 113868887; aldehyde dehydrogenase family 7 member A1: 113866383.
* (S)-Lactate <=> Pyruvate. (S)-Lactate + NAD+ <=> Pyruvate + NADH + H+ (R00703, EC 1.1.1.27). Catalysed by L-lactate dehydrogenase: 113849921, 113869903.
* Ethanol <=> Acetaldehyde. Ethanol + NADP+ <=> Acetaldehyde + NADPH + H+ (R00746, EC 1.1.1.2). Catalysed by alcohol dehydrogenase (NADP+): 113849306, 113849389, 113860153, 113862633, 113862958, 113863816.
* Ethanol <=> Acetaldehyde. Ethanol + NAD+ <=> Acetaldehyde + NADH + H+ (R00754, EC 1.1.1.1). Catalysed by alcohol dehydrogenase: 113860726, 113867086; S-(hydroxymethyl)glutathione dehydrogenase / alcohol dehydrogenase: 113847783, 113860687, 113863929, 113865227, 113865492, 113872235; alcohol dehydrogenase class-P: 113846337, 113853034, 113868731, 113874521, 113874928.
* D-Glucose 1-phosphate <=> alpha-D-Glucose 6-phosphate (R00959, EC 5.4.2.2). Catalysed by phosphoglucomutase: 113853636, 113871030.

## Modules complete in this genome
* Glycolysis, core module involving three-carbon compounds (M00002)
* Gluconeogenesis, oxaloacetate => fructose-6P (M00003)
* Glycolysis (Embden-Meyerhof pathway), glucose => pyruvate (M00001)
* Pyruvate oxidation, pyruvate => acetyl-CoA (M00307)
